# Biosynthesis of siderophore group nonribosomal peptides - Ensifer adhaerens OV14
KEGG pathway ead01053
Organism: Ensifer adhaerens OV14 (Prokaryotes > Bacteria > Alphaproteobacteria > Ensifer)
Derived from the reference map by orthology, which does not show that the pathway is active here.
Class: Metabolism > Metabolism of terpenoids and polyketides

Reactions
Isochorismate => Salicylate. Isochorismate <=> Salicylate + Pyruvate (R06602, EC 4.2.99.21). Catalysed by isochorismate pyruvate lyase: OV14_1484.
N-Citryl-spermidine => N8,N'8-Citryl-bis(spermidine). N-Citryl-spermidine + Spermidine + ATP <=> N8,N'8-Citryl-bis(spermidine) + AMP + Diphosphate (R12598, EC 6.3.2.-). Catalysed by 3,4-dihydroxybenzoyl-citryl-spermidine/N-citryl-spermidine--spermidine ligase: OV14_a1318.
N1-(3,4-Dihydroxybenzoyl)-N8-citryl spermidine => N1-(3,4-Dihydroxybenzoyl)-N8,N'8-citryl-bis(spermidine). N1-(3,4-Dihydroxybenzoyl)-N8-citryl spermidine + Spermidine + ATP <=> N1-(3,4-Dihydroxybenzoyl)-N8,N'8-citryl-bis(spermidine) + AMP + Diphosphate (R12599, EC 6.3.2.-). Catalysed by 3,4-dihydroxybenzoyl-citryl-spermidine/N-citryl-spermidine--spermidine ligase: OV14_a1318.

Other genes on the map
OV14_a1319: long chain acyl-CoA synthetase [K24110; EC 6.2.1.62]
